Vesicle trafficking > post-Golgi trafficking > target membrane fusion > membrane fusion complexes > R-type SNARE longin components > VAMP7-group component
Cardamine hirsuta, MapMan bin assignment (PLAZA 5.0)

Identifier: 22.3.5.1.5.1
Parent bin: Vesicle trafficking > post-Golgi trafficking > target membrane fusion > membrane fusion complexes > R-type SNARE longin components

Genes assigned to this bin (11):
CARHR240080, CARHR004130, CARHR202150, CARHR260340, CARHR127110, CARHR290270, CARHR116180, CARHR191170, CARHR164230, CARHR126540, CARHR004140
